External stimuli response > toxic compounds
Solanum lycopersicum, MapMan bin assignment (MapMan store resource 539)

Identifier: 26.7
Parent bin: External stimuli response
Child terms with annotated genes: External stimuli response > toxic compounds > heavy metal (7); External stimuli response > toxic compounds > arsenic (11)

External stimuli response > toxic compounds > heavy metal (7):
LEMT1, LOC101257315, MT2, MT3, MT4, MTA, Solyc12g013830

External stimuli response > toxic compounds > arsenic (11):
- LOC101262767 (thiosulfate sulfurtransferase 18)
- LOC101258631 (glutathione S-transferase L1-like)
- LOC101266732 (protein HIGH ARSENIC CONTENT 1, mitochondrial)
- LOC101256467 (glutathione S-transferase L1-like)
- Solyc01g097140
- LOC101253845 (glutathione S-transferase L3)
- LOC101256964 (protein IN2-1 homolog B)
- LOC101262552 (glutathione S-transferase L3)
- Solyc09g072620
- ABCC6 (ABC transporter C family member 6)
- Solyc12g044530
